Phosphatidylethanolamine biosynthesis in Albidovulum inexpectatum

Class: Phospholipid metabolism. Proteins placed by automatic annotation (unreviewed entries).

Sub-pathway: phosphatidylethanolamine from CDP-diacylglycerol
Step 2 of 2: phosphatidylserine decarboxylase (EC 4.1.1.65). Genes: psd (LV82_01329, A0A2S5JII5)
  a 1,2-diacyl-sn-glycero-3-phospho-L-serine + H(+) = a 1,2-diacyl-sn-glycero-3-phosphoethanolamine + CO2 [RHEA:20828]
